# Cysteine and methionine metabolism - Mycolicibacterium crocinum
KEGG pathway mcro00270
Organism: Mycolicibacterium crocinum (Prokaryotes > Bacteria > Actinomycetota > Mycolicibacterium)
Genes are placed on KEGG's reference pathway by orthology. The organism may not use every step.
Class: Metabolism > Amino acid metabolism

Cysteine and methionine are sulfur-containing amino acids. Cysteine is synthesized from serine through different pathways in different organism groups. In bacteria and plants, cysteine is converted from serine (via acetylserine) by transfer of hydrogen sulfide. In animals, methionine-derived homocysteine is used as sulfur source and its condensation product with serine (cystathionine) is converted to cysteine. Cysteine is metabolized to pyruvate in multiple routes. Methionine is an essential amino acid, which animals cannot synthesize. In bacteria and plants, methionine is synthesized from aspartate. S-Adenosylmethionine (SAM), synthesized from methionine and ATP, is a methyl group donor in many important transfer reactions including DNA methylation for regulation of gene expression. SAM may also be used to regenerate methionine in the methionine salvage pathway.

## Methionine degradation (module M00035, complete in this genome)
Step 1: L-Methionine => S-Adenosyl-L-methionine. Orthophosphate + Diphosphate + S-Adenosyl-L-methionine <=> ATP + L-Methionine + H2O (R00177, EC 2.5.1.6). Catalysed by S-adenosylmethionine synthetase: metK (MI149_13840).
Step 2: S-Adenosyl-L-methionine => S-Adenosyl-L-homocysteine. S-Adenosyl-L-methionine + DNA cytosine <=> S-Adenosyl-L-homocysteine + 5-Methylcytosine in DNA (R04858, EC 2.1.1.37). Catalysed by DNA (cytosine-5)-methyltransferase 1: MI149_22470.
Step 3: S-Adenosyl-L-homocysteine => L-Homocysteine. S-Adenosyl-L-homocysteine + H2O <=> Adenosine + L-Homocysteine (R00192, EC 3.13.2.1). Catalysed by adenosylhomocysteinase: ahcY (MI149_08475).
Step 4: L-Serine + L-Homocysteine => L-Cystathionine. L-Serine + L-Homocysteine <=> L-Cystathionine + H2O (R01290, EC 4.2.1.22). Catalysed by cystathionine beta-synthase: MI149_06540.

## Cysteine biosynthesis, serine => cysteine (module M00021, complete in this genome)
Step 1: L-Serine <=> O-Acetyl-L-serine. L-Serine + Acetyl-CoA <=> O-Acetyl-L-serine + CoA (R00586, EC 2.3.1.30). Catalysed by serine O-acetyltransferase: cysE (MI149_27815).
Step 2: O-Acetyl-L-serine + Hydrogen sulfide => L-Cysteine. O-Acetyl-L-serine + Hydrogen sulfide <=> L-Cysteine + Acetate (R00897, EC 2.5.1.47). Catalysed by cysteine synthase: MI149_26950, cysK (MI149_27810), MI149_07660.

## Methionine biosynthesis, aspartate => homoserine => methionine (module M00017, partly present)
Step 1: L-Aspartate => 4-Phospho-L-aspartate. ATP + L-Aspartate <=> ADP + 4-Phospho-L-aspartate (R00480, EC 2.7.2.4). Catalysed by aspartate kinase: MI149_27245.
Step 2: 4-Phospho-L-aspartate => L-Aspartate 4-semialdehyde. L-Aspartate 4-semialdehyde + Orthophosphate + NADP+ <=> 4-Phospho-L-aspartate + NADPH + H+ (R02291, EC 1.2.1.11). Catalysed by aspartate-semialdehyde dehydrogenase: MI149_27240.
Step 3: L-Aspartate 4-semialdehyde <=> L-Homoserine. L-Homoserine + NAD+ <=> L-Aspartate 4-semialdehyde + NADH + H+ (R01773, EC 1.1.1.3). Catalysed by homoserine dehydrogenase: MI149_22415. Alternatively: L-Homoserine + NADP+ <=> L-Aspartate 4-semialdehyde + NADPH + H+ (R01775, EC 1.1.1.3). Catalysed by homoserine dehydrogenase: MI149_22415.
Step 4: L-Homoserine <=> O-Succinyl-L-homoserine. Succinyl-CoA + L-Homoserine <=> CoA + O-Succinyl-L-homoserine (R01777, EC 2.3.1.46). Catalysed by homoserine O-acetyltransferase/O-succinyltransferase: MI149_07730.
Step 5: O-Succinyl-L-homoserine => L-Cystathionine. O-Succinyl-L-homoserine + L-Cysteine <=> L-Cystathionine + Succinate (R03260, EC 2.5.1.48). Catalysed by cystathionine gamma-synthase: MI149_06555.
Step 6: From the product of step 3: L-Homoserine => O-Phospho-L-homoserine. ATP + L-Homoserine <=> ADP + O-Phospho-L-homoserine (R01771, EC 2.7.1.39). Catalysed by homoserine kinase: thrB (MI149_22405).
Step 7: O-Phospho-L-homoserine => L-Cystathionine. Reaction R13363. No gene is listed for this step.
Step 8: L-Cystathionine => L-Homocysteine. Reaction R01286. No gene is listed for this step.
Step 9: L-Homocysteine => L-Methionine. 5-Methyltetrahydrofolate + L-Homocysteine <=> Tetrahydrofolate + L-Methionine (R00946, EC 2.1.1.13). Catalysed by 5-methyltetrahydrofolate--homocysteine methyltransferase: metH (MI149_18570).

## Further reactions
5'-Methylthioadenosine => 5-Methylthio-D-ribose. 5'-Methylthioadenosine + H2O <=> Adenine + 5-Methylthio-D-ribose (R01401, EC 3.2.2.9). Catalysed by adenosylhomocysteine nucleosidase: MI149_28540.
5'-Methylthioadenosine => S-Methyl-5-thio-D-ribose 1-phosphate. 5'-Methylthioadenosine + Orthophosphate <=> Adenine + S-Methyl-5-thio-D-ribose 1-phosphate (R01402, EC 2.4.2.28). Catalysed by 5'-methylthioadenosine phosphorylase: MI149_04480; purine-nucleoside/S-methyl-5'-thioadenosine phosphorylase / adenosine deaminase: pgeF (MI149_18775).
S-Adenosyl-L-homocysteine => S-Ribosyl-L-homocysteine. S-Adenosyl-L-homocysteine + H2O <=> S-Ribosyl-L-homocysteine + Adenine (R00194, EC 3.2.2.9). Catalysed by adenosylhomocysteine nucleosidase: MI149_28540.
L-Cystathionine <=> L-Cysteine. L-Cystathionine + H2O <=> L-Cysteine + Ammonia + 2-Oxobutanoate (R01001, EC 4.4.1.1). Catalysed by cystathionine gamma-lyase: MI149_11020.
Methanethiol => L-Methionine. O-Acetyl-L-homoserine + Methanethiol <=> L-Methionine + Acetate (R00651, EC 2.5.1.49). Catalysed by O-acetylhomoserine (thiol)-lyase: MI149_07735.
L-Homoserine => O-Acetyl-L-homoserine. Acetyl-CoA + L-Homoserine <=> CoA + O-Acetyl-L-homoserine (R01776, EC 2.3.1.31). Catalysed by homoserine O-acetyltransferase/O-succinyltransferase: MI149_07730.
O-Acetyl-L-homoserine => L-Homocysteine. O-Acetyl-L-homoserine + Hydrogen sulfide <=> L-Homocysteine + Acetate (R01287, EC 2.5.1.49). Catalysed by O-acetylhomoserine (thiol)-lyase: MI149_07735.
O-Acetyl-L-homoserine => L-Homocysteine. O-Acetyl-L-homoserine + Thiosulfate + Thioredoxin + H+ <=> L-Homocysteine + Sulfite + Thioredoxin disulfide + Acetate (R02026). Catalysed by cystathionine gamma-synthase: MI149_06555; O-acetylhomoserine (thiol)-lyase: MI149_07735.
O-Acetyl-L-homoserine => L-Cystathionine. O-Acetyl-L-homoserine + L-Cysteine <=> L-Cystathionine + Acetate (R03217, EC 2.5.1.48). Catalysed by cystathionine gamma-synthase: MI149_06555.
O-Succinyl-L-homoserine => 2-Oxobutanoate. O-Succinyl-L-homoserine + H2O <=> 2-Oxobutanoate + Succinate + Ammonia (R00999, EC 2.5.1.48). Catalysed by cystathionine gamma-synthase: MI149_06555.
2-Oxobutanoate <=> (S)-2-Aminobutanoate. (S)-2-Aminobutanoate + 2-Oxoglutarate <=> 2-Oxobutanoate + L-Glutamate (R10991, EC 2.6.1.42). Catalysed by branched-chain amino acid aminotransferase: MI149_19065, MI149_04800.
(S)-2-Aminobutanoate => gamma-L-Glutamyl-L-2-aminobutyrate. ATP + L-Glutamate + (S)-2-Aminobutanoate <=> ADP + Orthophosphate + gamma-L-Glutamyl-L-2-aminobutyrate (R10993, EC 6.3.2.2). Catalysed by glutamate---cysteine ligase: egtA (MI149_27200).
O-Succinyl-L-homoserine => L-Homocysteine. O-Succinyl-L-homoserine + Hydrogen sulfide <=> L-Homocysteine + Succinate (R01288, EC 2.5.1.48, 2.5.1.-). Catalysed by cystathionine gamma-synthase: MI149_06555; O-succinylhomoserine sulfhydrylase: MI149_03450.
L-Cysteine <=> Pyruvate. L-Cysteine + H2O <=> Hydrogen sulfide + Pyruvate + Ammonia (R00782, EC 4.4.1.1). Catalysed by cystathionine gamma-lyase: MI149_11020.
Mercaptopyruvate => 3-Mercaptolactate. 3-Mercaptolactate + NAD+ <=> Mercaptopyruvate + NADH + H+ (R03104, EC 1.1.1.27). Catalysed by L-lactate dehydrogenase: MI149_01690.
Mercaptopyruvate => Pyruvate. Mercaptopyruvate + Thioredoxin <=> Hydrogen sulfide + Pyruvate + Thioredoxin disulfide (R03105, EC 2.8.1.2). Catalysed by thiosulfate/3-mercaptopyruvate sulfurtransferase: MI149_15630, MI149_25365, MI149_08235.
L-Cystine => Thiocysteine. L-Cystine + H2O <=> Pyruvate + Ammonia + Thiocysteine (R02408, EC 4.4.1.1). Catalysed by cystathionine gamma-lyase: MI149_11020.
O-Phospho-L-serine <=> 3-Phosphonooxypyruvate. O-Phospho-L-serine + 2-Oxoglutarate <=> 3-Phosphonooxypyruvate + L-Glutamate (R04173, EC 2.6.1.52). Catalysed by phosphoserine aminotransferase: serC (MI149_24740).
3-Phosphonooxypyruvate <=> 3-Phospho-D-glycerate. 3-Phospho-D-glycerate + NAD+ <=> 3-Phosphonooxypyruvate + NADH + H+ (R01513, EC 1.1.1.95). Catalysed by D-3-phosphoglycerate dehydrogenase / 2-oxoglutarate reductase: serA (MI149_10940).
O-Phospho-L-serine => L-Cysteine. O-Phospho-L-serine + Hydrogen sulfide <=> L-Cysteine + Orthophosphate (R07274, EC 2.5.1.47). Catalysed by cysteine synthase: MI149_26950, cysK, MI149_07660.

## Compounds on the reference map, across all species
S-Adenosyl-L-methionine; S-Adenosyl-L-homocysteine; Pyruvate; L-Alanine; L-Aspartate; Glutathione; Sulfate; L-Serine; L-Methionine; Sulfite; L-Cysteine; 2-Oxobutanoate; L-Homocysteine; 5'-Methylthioadenosine; 3-Phospho-D-glycerate; L-Homoserine; Hydrogen sulfide; Methanethiol; L-Aspartate 4-semialdehyde; L-Cystine; L-Cysteate; 3-Sulfino-L-alanine; D-Cysteine; Mercaptopyruvate; O-Acetyl-L-serine; O-Phospho-L-serine; O-Acetyl-L-homoserine; O-Phospho-L-homoserine; O-Succinyl-L-homoserine; S-Adenosylmethioninamine; 4-Methylthio-2-oxobutanoic acid; 1-Aminocyclopropane-1-carboxylate; L-Homocystine; Thiocysteine; Dehydroalanine; L-Cystathionine; (S)-2-Aminobutanoate; L-Methionine S-oxide; 4-Phospho-L-aspartate; 5-Methylthio-D-ribose; N-Formylmethionine; 3-Phosphonooxypyruvate; S-Inosyl-L-homocysteine; S-Ribosyl-L-homocysteine; S-Methyl-5-thio-D-ribose 1-phosphate; S-Methyl-5-thio-D-ribulose 1-phosphate; Nicotianamine; Aminoacyl-L-methionine; S-Glutathionyl-L-cysteine; 3-Sulfinylpyruvate; 3-Sulfopyruvate; 3-Mercaptolactate; S-Sulfo-L-cysteine; Ethylene; 3-(Methylthio)propanoate; Sulfur dioxide; 1-Deoxy-D-xylulose 5-phosphate; HSO3-; (S)-3-Sulfolactate; (2R)-3-Sulfolactate; 1,2-Dihydroxy-5-(methylthio)pent-1-en-3-one; 2,3-Diketo-5-methylthiopentyl-1-phosphate; 2-Hydroxy-3-keto-5-methylthiopentenyl-1-phosphate; N-Acyl-L-homoserine lactone; 5'-S-Methyl-5'-thioinosine; gamma-L-Glutamyl-L-2-aminobutyrate; Ophthalmate; S-Methyl-1-thio-D-xylulose 5-phosphate

## Modules complete in this genome
Cysteine biosynthesis, serine => cysteine (M00021)
Methionine degradation (M00035)
Cysteine biosynthesis, homocysteine + serine => cysteine (M00338)

## Related pathways
Glycolysis / Gluconeogenesis; Alanine, aspartate and glutamate metabolism; Glycine, serine and threonine metabolism; Valine, leucine and isoleucine biosynthesis; Taurine and hypotaurine metabolism; Glutathione metabolism; Pyruvate metabolism; Propanoate metabolism; Pantothenate and CoA biosynthesis; Terpenoid backbone biosynthesis; Sulfur metabolism
